Organism: Zea mays
Source: MaizeCyc Gramene table (computationally predicted pathway/genome database)

Reactions in order:
1. (2E,6E)-farnesyl diphosphate + 7 3-methylbut-3-en-1-yl diphosphate => all-trans-decaprenyl diphosphate + 7 diphosphate (EC 2.5.1.91)
   no enzyme is linked to this step in the database
2. all-trans-decaprenyl diphosphate + 4-hydroxybenzoate => 3-decaprenyl-4-hydroxybenzoate + diphosphate (EC 2.5.1.39)
   enzyme: Dimethylallyltranstransferase, encoded by GBWI-71297
3. 3-decaprenyl-4-hydroxybenzoate + dioxygen + NADPH + H+ => 3,4-dihydroxy-5-all-trans-decaprenylbenzoate + H2O + NADP+ (EC 1.14.13)
   no enzyme is linked to this step in the database
4. S-adenosyl-L-methionine + 3,4-dihydroxy-5-all-trans-decaprenylbenzoate => H+ + 3-methoxy-4-hydroxy-5-all-trans-decaprenylbenzoate + S-adenosyl-L-homocysteine (EC 2.1.1.114)
   enzyme: Polyprenyldihydroxybenzoate methyltransferase, encoded by GBWI-55642, GBWI-55643, GBWI-51576
5. H+ + 3-methoxy-4-hydroxy-5-all-trans-decaprenylbenzoate => 6-(all-trans-decaprenyl)-2-methoxy-phenol + CO2 (EC 4.1.1)
   no enzyme is linked to this step in the database
6. 6-(all-trans-decaprenyl)-2-methoxy-phenol + dioxygen + NADPH + H+ => all trans-decaprenyl-2-methoxy-6-1,4-benzoquinol + H2O + NADP+ (EC 1.14.13)
   no enzyme is linked to this step in the database
7. S-adenosyl-L-methionine + all trans-decaprenyl-2-methoxy-6-1,4-benzoquinol => H+ + 6-methoxy-3-methyl-2-all-trans-decaprenyl-1,4-benzoquinol + S-adenosyl-L-homocysteine (EC 2.1.1.201)
   no enzyme is linked to this step in the database
8. 6-methoxy-3-methyl-2-all-trans-decaprenyl-1,4-benzoquinol + dioxygen + a reduced two electron carrier => 3-demethylubiquinol-10 + H2O + an oxidized electron carrier (EC 1.14.99.60)
   no enzyme is linked to this step in the database
9. S-adenosyl-L-methionine + 3-demethylubiquinol-10 => H+ + ubiquinol-10 + S-adenosyl-L-homocysteine (EC 2.1.1.64)
   enzyme: Polyprenyldihydroxybenzoate methyltransferase, encoded by GBWI-55642, GBWI-55643, GBWI-51576

Genes (4): GBWI-71297, GBWI-55642, GBWI-55643, GBWI-51576

Pathway name: ubiquinol-10 biosynthesis (eukaryotic)

Identifier: PWY-5872
Synonyms: Q10 biosynthesis; ubiquinone-10 biosynthesis (eukaryotic)
Pathway class: Ubiquinol Biosynthesis
Evidence in the reference record: computational

Summary (from the reference record of this pathway):
Summary from MetaCyc: General Background Ubiquinone (also known as coenzyme Q) is an isoprenoid quinone that functions as an electron carrier in membranes. In eukaryotes ubiquinone is found mostly within the inner mitochondrial membrane, where it functions in respiratory electron transport, transferring two electrons from either complex I (NADH dehydrogenase) or complex II (succinate-ubiquinone reductase) to complex III (bc1 complex). The quinone nucleus of ubiquinone is derived directly from 4-hydroxybenzoate, while the isoprenoid subunits of the polyisoprenoid tail are synthesized via the methylerythritol phosphate pathway I, which feeds isoprene units into the Polyprenyl Biosynthesis pathways. The number of isoprenoid subunits in the ubiquinone side chain vary in different species. For example, Saccharomyces cerevisiae has 6 such subunits, Escherichia coli K12 has 8, rat and mouse have 9, and Homo sapiens has 10. The ubiquinones are often named according to the number of carbons in the side chain (e.g. ubi-30) or the number of isoprenoid subunits (e.g. Q-10). Following addition of the polyprenyl tail, the product (4-hydroxy-3-polyprenylbenzoate), is processed in three steps, namely decarboxylation, oxidation, and methylation. The prokaryotic and eukaryotic pathways differ in the order of these steps: in eukaryotes the compound is oxidized and methylated prior to decarboxylation; in prokaryotes the compound is first decarboxylated, followed by oxidation and methylation. The ubiquinone biosynthesis pathway has been elucidated primarily by the use of mutant strains that accumulate pathway intermediates; some of the enzymes in this pathway have not been biochemically characterized. About This Pathway ubiquinone-10 (Q-10) is the main quinone in many eukaryotic organisms, including humans. Lower eukaryotes that were reported to contain Q-10 include the mold Neurospora crassa [PMID 13673033], the fission yeast Schizosaccharomyces pombe [PMID 9133618, 14519123], many species of smut fungi from the genus Ustilago and related species, such as Graphiola phoenicis and Tilletia caries, and fungi belonging to the orders Onygenales and Eurotiales [PMID 10768477]. Higher eukaryotes that are known to synthesize Q-10 include green plants, such as Spinacia oleracea (spinach), Medicago sativa (alfalfa), Solanum tuberosum (potato) and Zea mays (corn) [PMID 13673033], insects, such as the Lepitopteran Sphinx ligustri, the hawk-moth Agrius cingulata and the Cleopteran Coccinella [PMID 13713121], amphibians (such as the bull frog Rana catesbeiana) [PMID 13673033], birds (such as the chicken Gallus gallus) [PMID 13673033], and mammals, including Bos taurus (cow), Ovis aries (sheep), Sus scrofa (pig) and humans [PMID 13673033]. For the biosynthesis of Q-10 in prokaryotes, see ubiquinol-10 biosynthesis (prokaryotic).
